Organism: Lactuca sativa
Source: MapMan bin assignment (PLAZA 5.0)

Genes assigned to this bin (1):
- Lsat_1_v5_gn_3_140760

MapMan bin: RNA processing > mRNA silencing > miRNA pathway > DCL1-HYL1 miRNA biogenesis complex > endoribonuclease component DCL1
Identifier: 16.9.2.1.1
Parent bin: RNA processing > mRNA silencing > miRNA pathway > DCL1-HYL1 miRNA biogenesis complex
